Organism: Scleroderma citrinum Foug A. Proteins placed by automatic annotation (unreviewed entries).

Other members. Genes: SCLCIDRAFT_121705 (A0A0C3DLV4)

Pathway: S-adenosylmethioninamine biosynthesis (amine and polyamine biosynthesis) in Scleroderma citrinum Foug A.
